Polyamine metabolism > polyamine degradation > FAD-dependent polyamine oxidase activities
Glycine max, MapMan bin assignment (MapMan store resource 533)

Identifier: 8.5.2
Parent bin: Polyamine metabolism > polyamine degradation
Child terms with annotated genes: Polyamine metabolism > polyamine degradation > FAD-dependent polyamine oxidase activities > cytosolic polyamine oxidase (PAO1) (4); Polyamine metabolism > polyamine degradation > FAD-dependent polyamine oxidase activities > peroxisomal polyamine oxidase (PAO2/3/4) (8); Polyamine metabolism > polyamine degradation > FAD-dependent polyamine oxidase activities > polyamine oxidase (PAO5) (4)

Polyamine metabolism > polyamine degradation > FAD-dependent polyamine oxidase activities > cytosolic polyamine oxidase (PAO1) (4):
- LOC100809630 (polyamine oxidase 1)
- LOC100798929 (polyamine oxidase 1)
- LOC100805182 (polyamine oxidase 1)
- glyma.02g018800

Polyamine metabolism > polyamine degradation > FAD-dependent polyamine oxidase activities > peroxisomal polyamine oxidase (PAO2/3/4) (8):
LOC100798561, LOC100799631, LOC100806878, LOC100791090, LOC100785056, LOC100811255, LOC100782576, LOC100790521

Polyamine metabolism > polyamine degradation > FAD-dependent polyamine oxidase activities > polyamine oxidase (PAO5) (4):
LOC100778778 LOC100783032 LOC100809633 LOC106796594
